# ATP5PB
Organism: Homo sapiens

Predicted complexes listed under this subunit:
1. ATP5PB, DNAJC28 [hu.MAP]
2. MT-CO2, ATP5PB, DNAJC28 [hu.MAP2]
3. MT-ATP8, ATP5PB, NDUFA9, CERS2, DNAJC28, STOML2 [hu.MAP2]